One subsystem of Gut microbiome atlas model msp_0317, a genome-scale metabolic model of unclassified Clostridiales 5 (metagenomic species pangenome msp_0317): 22 reactions.
The model file names no subsystems; reactions are grouped by the subsystem or pathway that their identifiers have in BiGG, VMH, KEGG or MetaCyc, so a group may be only a fragment of its pathway.

- ATP + Oxaloacetate + H+ -> ADP + CO2 + Phosphoenolpyruvate in the cytosol. ATP:oxaloacetate carboxy-lyase (transphosphorylating) (EC 4.1.1.49), no gene assigned.
- ADP + Phosphoenolpyruvate -> ATP + Pyruvate in the cytosol. ATP:pyruvate O2-phosphotransferase (EC 2.7.1.40), no gene assigned.
- CoA + Pyruvate + 2 Oxidizedferredoxin -> CO2 + Acetyl-CoA + 2 H+ + 2 Reducedferredoxin in the cytosol. pyruvate:ferredoxin 2-oxidoreductase (CoA-acetylating) (EC 1.2.7.1), no gene assigned.
- Acetyl-CoA + Dihydrolipoamide <-> CoA + S-Acetyldihydrolipoamide in the cytosol. acetyl-CoA:enzyme N6-(dihydrolipoyl)lysine S-acetyltransferase (EC 2.3.1.12), no gene assigned.
- 2-Phospho-D-glycerate <-> H2O + Phosphoenolpyruvate in the cytosol. 2-Phospho-D-glycerate hydro-lyase (EC 4.2.1.11), no gene assigned.
- NADP + Ethanol <-> NADPH + H+ + Acetaldehyde in the cytosol. Ethanol:NADP+ oxidoreductase (EC 1.1.1.2, 1.1.1.71), no gene assigned.
- H2O + NAD + Acetaldehyde -> NADH + Acetate + 2 H+ in the cytosol. Acetaldehyde:NAD+ oxidoreductase (EC 1.2.1.3, 1.2.1.5), no gene assigned.
- ATP + CoA + Acetate + H+ -> PPi + AMP + Acetyl-CoA in the cytosol. Acetate:CoA ligase (AMP-forming) (EC 6.2.1.1), no gene assigned.
- NAD + Ethanol <-> NADH + H+ + Acetaldehyde in the cytosol. Ethanol:NAD+ oxidoreductase (EC 1.1.1.1, 1.1.1.71), no gene assigned.
- Glucose-1-phosphate <-> D-glucose-6-phosphate in the cytosol. alpha-D-Glucose 1-phosphate 1,6-phosphomutase (EC 5.4.2.2, 5.4.2.5), no gene assigned.
- D-glucose-6-phosphate <-> beta-D-Glucose 6-phosphate in the cytosol. alpha-D-Glucose 6-phosphate ketol-isomerase (EC 5.1.3.15, 5.3.1.9), no gene assigned.
- beta-D-Glucose 6-phosphate <-> D-fructose-6-phosphate in the cytosol. beta-D-Glucose 6-phosphate ketol-isomerase (EC 5.3.1.9), no gene assigned.
- Glyceraldehyde3-phosphate <-> Glycerone-phosphate in the cytosol. D-Glyceraldehyde-3-phosphate ketol-isomerase (EC 5.3.1.1), no gene assigned.
- H2O + NADP + Glyceraldehyde3-phosphate -> NADPH + 2 H+ + 3-Phosphoglycerate in the cytosol. D-glyceraldehyde 3-phosphate:NADP+ oxidoreductase (EC 1.2.1.9), no gene assigned.
- 2-Phospho-D-glycerate <-> 3-Phosphoglycerate in the cytosol. 2-Phospho-D-glycerate 2,3-phosphomutase (EC 5.4.2.1, 5.4.2.4), no gene assigned.
- NAD + Phosphate + Glyceraldehyde3-phosphate <-> NADH + 1,3-Bisphospho-D-glycerate in the cytosol. D-Glyceraldehyde-3-phosphate:NAD+ oxidoreductase(phosphorylating) (EC 1.2.1.12, 1.2.1.13, 1.2.1.59), no gene assigned.
- ADP + 1,3-Bisphospho-D-glycerate -> ATP + H+ + 3-Phosphoglycerate in the cytosol. ATP:3-phospho-D-glycerate 1-phosphotransferase (EC 2.7.2.3), no gene assigned.
- D-Glucose <-> beta-D-Glucose in the cytosol. alpha-D-Glucose 1-epimerase (EC 5.1.3.3), no gene assigned.
- ATP + beta-D-Glucose -> ADP + beta-D-Glucose 6-phosphate in the cytosol. ATP:D-glucose 6-phosphotransferase (EC 2.7.1.1, 2.7.1.2), no gene assigned.
- D-Glucose + H+ + Protein N-pros-phosphohistidine -> D-glucose-6-phosphate + Protein histidine in the cytosol. Protein-N(pai)-phosphohistidine:sugar N(pai)-phosphotransferase (EC 2.7.1.69), no gene assigned.
- H+ + Salicin + Protein N-pros-phosphohistidine -> Salicin-6P + Protein histidine in the cytosol. Protein-N(pai)-phosphohistidine:sugar N(pai)-phosphotransferase (EC 2.7.1.69), no gene assigned.
- H+ + Ursin + Protein N-pros-phosphohistidine -> Arbutin-6P + Protein histidine in the cytosol. Protein-N(pai)-phosphohistidine:sugar N(pai)-phosphotransferase (EC 2.7.1.69), no gene assigned.

Subsystem: Glycolysis / Gluconeogenesis